A KEGG organism pathway
Organism: Klebsiella sp. CTHL.F3a (Prokaryotes > Bacteria > Enterobacteria > Klebsiella)
The steps and any description are KEGG's general ones. This genome's genes are matched to them by orthology.

Genes
  rppH (K7H21_04975): RNA pyrophosphohydrolase [K08311; EC 3.6.1.-]
  rne (K7H21_16980): ribonuclease E [K08300; EC 3.1.26.12]
  rhlB (K7H21_27005): ATP-dependent RNA helicase RhlB [K03732; EC 5.6.2.7]
  eno (K7H21_05470): phosphopyruvate hydratase [K01689; EC 4.2.1.11]
  eno (K7H21_28855): phosphopyruvate hydratase [K01689; EC 4.2.1.11]
  pnp (K7H21_02915): polyribonucleotide nucleotidyltransferase [K00962; EC 2.7.7.8]
  rhlE (K7H21_19090): ATP-dependent RNA helicase RhlE [K11927; EC 5.6.2.7]
  rnr (K7H21_25455): ribonuclease R [K12573; EC 3.1.13.1]
  K7H21_02930: DEAD/DEAH family ATP-dependent RNA helicase [K05592; EC 5.6.2.7]
  recQ (K7H21_26805): ATP-dependent DNA helicase RecQ [K03654; EC 5.6.2.4]
  rho (K7H21_26995): transcription termination factor Rho [K03628]
  pfkA (K7H21_27340): 6-phosphofructokinase [K00850; EC 2.7.1.11]
  K7H21_27525: 6-phosphofructokinase [K00850; EC 2.7.1.11]
  dnaK (K7H21_23925): molecular chaperone DnaK [K04043]
  groL (K7H21_25675): chaperonin GroEL [K04077; EC 5.6.1.7]
  hfq (K7H21_25495): RNA chaperone Hfq [K03666]
  ppk1 (K7H21_07365): polyphosphate kinase 1 [K00937; EC 2.7.4.1]
  pcnB (K7H21_23225): polynucleotide adenylyltransferase PcnB [K00970; EC 2.7.7.19]

This pathway is RNA degradation - Klebsiella sp. CTHL.F3a.
KEGG pathway klc03018
Class: Genetic Information Processing > Folding, sorting and degradation
